Photosynthesis > calvin cycle > ribulose-1,5-bisphosphat carboxylase/oxygenase (RuBisCo) activity > RuBisCo regulation > ATP-dependent activase (RCA)
Manihot esculenta, MapMan bin assignment (MapMan store resource 540)

Identifier: 1.2.1.3.2
Parent bin: Photosynthesis > calvin cycle > ribulose-1,5-bisphosphat carboxylase/oxygenase (RuBisCo) activity > RuBisCo regulation

Genes assigned to this bin (2):
- LOC110623437 (ribulose bisphosphate carboxylase/oxygenase activase, chloroplastic)
- LOC110624846 (ribulose bisphosphate carboxylase/oxygenase activase, chloroplastic)
